Organism: Tilletia indica. Proteins placed by automatic annotation (unreviewed entries).

Other members. Genes: A4X13_0g6063 (A0A177TIS0)

Pathway: L-alanine degradation via transaminase pathway (amino-acid degradation) in Tilletia indica.
